Organism: Paenibacillus agilis. Proteins placed by automatic annotation (unreviewed entries).

Sub-pathway: heme O from protoheme
Step 1 of 1: heme o synthase (EC 2.5.1.141). Genes: cyoE (FPZ44_21595, A0A559IHX9)
  heme b + (2E,6E)-farnesyl diphosphate + H2O = Fe(II)-heme o + diphosphate [RHEA:28070]

Pathway: heme O biosynthesis (porphyrin-containing compound metabolism) in Paenibacillus agilis.
